Organism: Utricularia gibba
Source: MapMan bin assignment (PLAZA 5.0)

Genes assigned to this bin (1):
- unitig_578.g16661

MapMan bin: Protein biosynthesis > ribosome biogenesis > small ribosomal subunit (SSU) > SSU processome > pre-40S ribosomal subunit nuclear export > export factor (Ltv1)
Identifier: 17.1.3.2.2.1
Parent bin: Protein biosynthesis > ribosome biogenesis > small ribosomal subunit (SSU) > SSU processome > pre-40S ribosomal subunit nuclear export
